Organism: Fragaria vesca
Source: PlantRegMap
Method: promoter motif matches that lie in conserved elements or pass the FunTFBS conservation filter

Targets with a functional binding site (FunTFBS) (3):
gene09876-v1.0-hybrid, gene20776-v1.0-hybrid, gene20086-v1.0-hybrid

Targets with a motif in a conserved element (53):
gene00899-v1.0-hybrid gene01340-v1.0-hybrid gene01689-v1.0-hybrid gene02036-v1.0-hybrid gene02212-v1.0-hybrid gene04328-v1.0-hybrid gene04341-v1.0-hybrid gene04494-v1.0-hybrid gene04523-v1.0-hybrid gene05728-v1.0-hybrid gene07472-v1.0-hybrid gene07981-v1.0-hybrid gene08570-v1.0-hybrid gene08769-v1.0-hybrid gene08780-v1.0-hybrid gene09071-v1.0-hybrid gene09632-v1.0-hybrid gene09635-v1.0-hybrid gene09959-v1.0-hybrid gene10040-v1.0-hybrid gene11343-v1.0-hybrid gene11356-v1.0-hybrid gene11728-v1.0-hybrid gene12216-v1.0-hybrid gene12590-v1.0-hybrid
gene13404-v1.0-hybrid gene13595-v1.0-hybrid gene13627-v1.0-hybrid gene13767-v1.0-hybrid gene14458-v1.0-hybrid gene14666-v1.0-hybrid gene15316-v1.0-hybrid gene16260-v1.0-hybrid gene16314-v1.0-hybrid gene16533-v1.0-hybrid gene17793-v1.0-hybrid gene18328-v1.0-hybrid gene19004-v1.0-hybrid gene20686-v1.0-hybrid gene22020-v1.0-hybrid gene23039-v1.0-hybrid gene23066-v1.0-hybrid gene23870-v1.0-hybrid gene23902-v1.0-hybrid gene25264-v1.0-hybrid gene27001-v1.0-hybrid gene27196-v1.0-hybrid gene27697-v1.0-hybrid gene27752-v1.0-hybrid gene28174-v1.0-hybrid
gene28254-v1.0-hybrid gene31777-v1.0-hybrid gene33962-v1.0-hybrid

Regulon: gene19898-v1.0-hybrid targets
